A KEGG organism pathway
Organism: Brevibacillus sedimenti (Prokaryotes > Bacteria > Bacilli > Brevibacillus)
Projected from a reference pathway through KEGG orthologs, so not all of it need apply to this organism.
Only part of this genome's gene assignments is listed here.

Reactions
L-Tyrosine => L-Tyrosyl-tRNA(Tyr). ATP + L-Tyrosine + tRNA(Tyr) <=> AMP + Diphosphate + L-Tyrosyl-tRNA(Tyr) (R02918, EC 6.1.1.1). Catalysed by tyrosyl-tRNA synthetase: IRT44_00705.
L-Alanine => L-Alanyl-tRNA. ATP + L-Alanine + tRNA(Ala) <=> AMP + Diphosphate + L-Alanyl-tRNA (R03038, EC 6.1.1.7). Catalysed by alanyl-tRNA synthetase: alaS (IRT44_11925), IRT44_15330.
L-Arginine => L-Arginyl-tRNA(Arg). ATP + L-Arginine + tRNA(Arg) <=> AMP + Diphosphate + L-Arginyl-tRNA(Arg) (R03646, EC 6.1.1.19). Catalysed by arginyl-tRNA synthetase: IRT44_13120.
L-Asparagine => L-Asparaginyl-tRNA(Asn). ATP + L-Asparagine + tRNA(Asn) <=> AMP + Diphosphate + L-Asparaginyl-tRNA(Asn) (R03648, EC 6.1.1.22). Catalysed by asparaginyl-tRNA synthetase: asnS (IRT44_14655).
L-Asparaginyl-tRNA(Asn) => L-Aspartyl-tRNA(Asn). L-Asparaginyl-tRNA(Asn) + L-Glutamate + Orthophosphate + ADP <=> L-Aspartyl-tRNA(Asn) + L-Glutamine + ATP + H2O (R04212, EC 6.3.5.6). Catalysed by aspartyl-tRNA(Asn)/glutamyl-tRNA(Gln) amidotransferase subunit A: gatA (IRT44_08125); aspartyl-tRNA(Asn)/glutamyl-tRNA(Gln) amidotransferase subunit B: gatB (IRT44_08130); aspartyl-tRNA(Asn)/glutamyl-tRNA(Gln) amidotransferase subunit C: gatC (IRT44_08120).
L-Cysteine => L-Cysteinyl-tRNA(Cys). ATP + L-Cysteine + tRNA(Cys) <=> AMP + Diphosphate + L-Cysteinyl-tRNA(Cys) (R03650, EC 6.1.1.16). Catalysed by cysteinyl-tRNA synthetase: IRT44_06190.
L-Glutamate => L-Glutamyl-tRNA(Gln). ATP + L-Glutamate + tRNA(Gln) <=> AMP + Diphosphate + L-Glutamyl-tRNA(Gln) (R03651, EC 6.1.1.24). Catalysed by nondiscriminating glutamyl-tRNA synthetase: IRT44_06180.
L-Glutamine => Glutaminyl-tRNA. ATP + L-Glutamine + tRNA(Gln) <=> AMP + Diphosphate + Glutaminyl-tRNA (R03652, EC 6.1.1.18). Catalysed by glutaminyl-tRNA synthetase: IRT44_04580.
Glutaminyl-tRNA => L-Glutamyl-tRNA(Gln). Glutaminyl-tRNA + L-Glutamate + Orthophosphate + ADP <=> L-Glutamyl-tRNA(Gln) + L-Glutamine + ATP + H2O (R03905, EC 6.3.5.7). Catalysed by aspartyl-tRNA(Asn)/glutamyl-tRNA(Gln) amidotransferase subunit A: gatA; aspartyl-tRNA(Asn)/glutamyl-tRNA(Gln) amidotransferase subunit B: gatB; aspartyl-tRNA(Asn)/glutamyl-tRNA(Gln) amidotransferase subunit C: gatC.
Glycine => Glycyl-tRNA(Gly). ATP + Glycine + tRNA(Gly) <=> AMP + Diphosphate + Glycyl-tRNA(Gly) (R03654, EC 6.1.1.14). Catalysed by glycyl-tRNA synthetase beta chain: IRT44_12545.
L-Histidine => L-Histidyl-tRNA(His). ATP + L-Histidine + tRNA(His) <=> AMP + Diphosphate + L-Histidyl-tRNA(His) (R03655, EC 6.1.1.21). Catalysed by histidyl-tRNA synthetase: IRT44_11840.
L-Isoleucine => L-Isoleucyl-tRNA(Ile). ATP + L-Isoleucine + tRNA(Ile) <=> AMP + Diphosphate + L-Isoleucyl-tRNA(Ile) (R03656, EC 6.1.1.5). Catalysed by isoleucyl-tRNA synthetase: ileS (IRT44_18340).
L-Leucine => L-Leucyl-tRNA. ATP + L-Leucine + tRNA(Leu) <=> AMP + Diphosphate + L-Leucyl-tRNA (R03657, EC 6.1.1.4). Catalysed by leucyl-tRNA synthetase: IRT44_12255.
L-Lysine => L-Lysyl-tRNA. ATP + L-Lysine + tRNA(Lys) <=> AMP + Diphosphate + L-Lysyl-tRNA (R03658, EC 6.1.1.6). Catalysed by lysyl-tRNA synthetase, class II: lysS (IRT44_06085).
L-Methionine => L-Methionyl-tRNA. ATP + L-Methionine + tRNA(Met) <=> AMP + Diphosphate + L-Methionyl-tRNA (R03659, EC 6.1.1.10). Catalysed by methionyl-tRNA synthetase: metG (IRT44_05600).
L-Methionyl-tRNA + 10-Formyltetrahydrofolate <=> Tetrahydrofolate + N-Formylmethionyl-tRNA (R03940, EC 2.1.2.9). Catalysed by methionyl-tRNA formyltransferase: IRT44_17990.
L-Phenylalanine => L-Phenylalanyl-tRNA(Phe). ATP + L-Phenylalanine + tRNA(Phe) <=> AMP + Diphosphate + L-Phenylalanyl-tRNA(Phe) (R03660, EC 6.1.1.20). Catalysed by phenylalanyl-tRNA synthetase alpha chain: pheS (IRT44_10790).
L-Proline => L-Prolyl-tRNA(Pro). ATP + L-Proline + tRNA(Pro) <=> AMP + Diphosphate + L-Prolyl-tRNA(Pro) (R03661, EC 6.1.1.15). Catalysed by prolyl-tRNA synthetase: IRT44_09115, IRT44_16270.
L-Serine => L-Seryl-tRNA(Ser). ATP + L-Serine + tRNA(Ser) <=> AMP + Diphosphate + L-Seryl-tRNA(Ser) (R03662, EC 6.1.1.11). Catalysed by seryl-tRNA synthetase: serS (IRT44_05335).
L-Threonine => L-Threonyl-tRNA(Thr). ATP + L-Threonine + tRNA(Thr) <=> AMP + Diphosphate + L-Threonyl-tRNA(Thr) (R03663, EC 6.1.1.3). Catalysed by threonyl-tRNA synthetase: thrS (IRT44_10680).
L-Tryptophan => L-Tryptophanyl-tRNA(Trp). ATP + L-Tryptophan + tRNA(Trp) <=> AMP + Diphosphate + L-Tryptophanyl-tRNA(Trp) (R03664, EC 6.1.1.2). Catalysed by tryptophanyl-tRNA synthetase: trpS (IRT44_10090).
L-Valine => L-Valyl-tRNA(Val). ATP + L-Valine + tRNA(Val) <=> AMP + Diphosphate + L-Valyl-tRNA(Val) (R03665, EC 6.1.1.9). Catalysed by valyl-tRNA synthetase: IRT44_11500.
L-Aspartate => L-Aspartyl-tRNA(Asp). tRNA(Asp) + L-Aspartate + ATP <=> L-Aspartyl-tRNA(Asp) + Diphosphate + AMP (R05577, EC 6.1.1.12). Catalysed by aspartyl-tRNA synthetase: aspS (IRT44_11845).
L-Glutamate => L-Glutamyl-tRNA(Glu). tRNA(Glu) + L-Glutamate + ATP <=> L-Glutamyl-tRNA(Glu) + Diphosphate + AMP (R05578, EC 6.1.1.24). Catalysed by nondiscriminating glutamyl-tRNA synthetase: IRT44_06180.
L-Serine => L-Seryl-tRNA(Sec). ATP + L-Serine + tRNA(Sec) <=> AMP + Diphosphate + L-Seryl-tRNA(Sec) (R08218, EC 6.1.1.11). Catalysed by seryl-tRNA synthetase: serS.
L-Seryl-tRNA(Sec) => L-Selenocysteinyl-tRNA(Sec). L-Seryl-tRNA(Sec) + Selenophosphoric acid <=> L-Selenocysteinyl-tRNA(Sec) + Orthophosphate (R08219, EC 2.9.1.1). Catalysed by L-seryl-tRNA(Ser) seleniumtransferase: IRT44_11110.

Other genes on the map
IRT44_00480: tRNA-Glu [K14224]

This pathway is Aminoacyl-tRNA biosynthesis - Brevibacillus sedimenti.
KEGG pathway ased00970
Class: Genetic Information Processing > Translation
